A KEGG organism pathway
Organism: Sorghum bicolor (sorghum) (Eukaryotes > Plants > Monocots > Grass family)
The steps and any description are KEGG's general ones. This genome's genes are matched to them by orthology.

[Genes]
* 110433846: uncharacterized protein LOC110433846 [K01190; EC 3.2.1.23]
* 8068989: beta-galactosidase 8 [K12309; EC 3.2.1.23]
* 110430033: beta-hexosaminidase 3-like [K12373; EC 3.2.1.52]
* 110434167: beta-hexosaminidase 3-like [K12373; EC 3.2.1.52]
* 8056382: beta-hexosaminidase 2 [K12373; EC 3.2.1.52]
* 8067346: beta-hexosaminidase 1 [K12373; EC 3.2.1.52]
* 8085291: beta-hexosaminidase 2 [K12373; EC 3.2.1.52]
* 8083152: alpha-mannosidase At3g26720 [K01191; EC 3.2.1.24]
* 8083570: alpha-mannosidase isoform X1 [K01191; EC 3.2.1.24]
* 8083572: alpha-mannosidase [K01191; EC 3.2.1.24]
* 8083862: alpha-mannosidase [K01191; EC 3.2.1.24]
* 8083737: cytosolic endo-beta-N-acetylglucosaminidase 1 [K01227; EC 3.2.1.96]
* 8059022: alpha-L-fucosidase 1 [K01206; EC 3.2.1.51]
* 8060393: alpha-L-fucosidase 2 isoform X1 [K15923; EC 3.2.1.51]
* 8081784: alpha-L-fucosidase 2 [K15923; EC 3.2.1.51]
* 110436579: probable isoaspartyl peptidase/L-asparaginase 3 isoform X1 [K01444; EC 3.5.1.26]
* 110437003: non-lysosomal glucosylceramidase-like [K17108; EC 3.2.1.45]
* 8057162: non-lysosomal glucosylceramidase isoform X1 [K17108; EC 3.2.1.45]
* 8064369: non-lysosomal glucosylceramidase [K17108; EC 3.2.1.45]
* 8155699: non-lysosomal glucosylceramidase isoform X1 [K17108; EC 3.2.1.45]

Name of this pathway: Other glycan degradation - Sorghum bicolor (sorghum)
KEGG pathway sbi00511
Class: Metabolism > Glycan biosynthesis and metabolism
